Biotin biosynthesis in Aspergillus avenaceus

Class: Cofactor biosynthesis. Proteins placed by automatic annotation (unreviewed entries).

Other members. Genes: BDV25DRAFT_156807 (A0A5N6TSA6), BDV25DRAFT_156810 (A0A5N6TSY8)
